Thiamine biosynthesis in Candidatus Tokpelaia hoelldoblerii

Genome GCA_002005325.1 (Alphaproteobacteria); 2 of 11 orthologous groups present.

- ThiE, Thiamine monophosphate synthase (COG0352; EC 2.5.1.3): BHV28_01890 (AQS40912.1, 217 aa)
- ThiN, Thiamine pyrophosphokinase (COG1564; EC 2.7.6.2): BHV28_02950 (AQS41017.1, 212 aa)
Not found in this genome: ThiC (COG0422), ThiD (COG0351), ThiS (COG2104), ThiI (COG0301), ThiG (COG2022), ThiH (COG1060), ThiL (COG0611), ThiM (COG2145), ThiR (COG1992)
